# Chromatin organisation > post-translational histone modification > histone arginine methylation > histone methylase (PRMT1)

Organism: Prasinoderma coloniale
Source: MapMan bin assignment (PLAZA 5.0)

Genes assigned to this bin (1):
- PRCOL_00005078

Identifier: 12.3.4.1
Parent bin: Chromatin organisation > post-translational histone modification > histone arginine methylation
